Clusters of the STRING functional association network
Organism: Citrus sinensis

Nucleosome core, and At5g08430-like: A0A067DDZ3, A0A067DKF7, A0A067DNX5, A0A067DW84, A0A067E2M5, A0A067ECV0, A0A067EQW1, A0A067ET56, A0A067EYZ1, A0A067F056, A0A067FC07, A0A067FYR7, A0A067FZW0, A0A067G2U3, A0A067G6N2, A0A067GBQ5, A0A067GCA2, A0A067GHT0, A0A067GYI6, A0A067GZF8, A0A067HH92
Nucleosome core, and HMGB9-like, ARID/BRIGHT DNA binding domain: A0A067DDZ3, A0A067DKF7, A0A067DNX5, A0A067DW84, A0A067ECV0, A0A067FYR7, A0A067G2U3, A0A067GBQ5, A0A067GCA2, A0A067GYI6, A0A067GZF8, A0A067HH92
Nucleosome core, and HMGB9-like, ARID/BRIGHT DNA binding domain: A0A067DW84, A0A067FYR7, A0A067G2U3, A0A067GBQ5, A0A067GCA2, A0A067GYI6
Mixed, incl. Histone H3, and At5g08430-like: A0A067DDZ3, A0A067DKF7, A0A067DNX5, A0A067ECV0, A0A067GZF8
Mixed, incl. Ribosomal protein S10, and Ribosomal protein S28e: A0A067CYW4, A0A067FGY6, A0A067FTQ0, A0A067FTT2, A0A067GB82
Mixed, incl. Snf2, ATP coupling domain, and Histone H2B: A0A067EQW1, A0A067ET56, A0A067EYZ1, A0A067F056, A0A067G6N2, A0A067GHT0
Mixed, incl. Histone H3/CENP-A, and Histone methyltransferase activity (H3-K4 specific): A0A067EB28, A0A067FUS7, A0A067FVR9, A0A067GFG5, A0A067H0D3
Transcriptional Regulation by E2F6, and Histone-lysine N-methyltransferase EZH1/2-like: A0A067DEZ9, A0A067DF43, A0A067DKQ2, A0A067DZ58, A0A067E4U4, A0A067E5S2, A0A067E6A6, A0A067EH23, A0A067EPT7, A0A067ESL7, A0A067ETU7, A0A067EUR8, A0A067F1D3, A0A067F269, A0A067FQS1, A0A067GG55, A0A067GHK5, A0A067GHL6, A0A067GVE7, A0A067H1F0, A0A067H7P6
Regulation of PTEN gene transcription, and Histone-lysine N-methyltransferase EZH1/2-like: A0A067DF43, A0A067DZ58, A0A067E4U4, A0A067E5S2, A0A067EPT7, A0A067ETU7, A0A067F1D3, A0A067F269, A0A067GHK5, A0A067GVE7, A0A067H7P6
CXC domain, and Regulation of PTEN gene transcription: A0A067DZ58, A0A067E4U4, A0A067EPT7, A0A067F1D3, A0A067H7P6
Plant transposon protein, and E3 ubiquitin protein ligase DRIP1-like: A0A067DEZ9, A0A067ESL7, A0A067EUR8, A0A067FQS1, A0A067GG55, A0A067H1F0
Mixed, incl. Nucleosome assembly protein (NAP), and Histone 2A: A0A067DEZ2, A0A067DZ16, A0A067FS44, A0A067FZW5, A0A067GAQ7, A0A067GBN2
DNA replication-dependent chromatin assembly, and HIR complex: A0A067ESG5, A0A067ET36, A0A067EWT1, A0A067EZM1, A0A067F3I8, A0A067FJ48, A0A067FNL9, A0A067FXA8, A0A067GBX7, A0A067GL52, A0A067GPN6, A0A067GVC3
HIR complex, and Histone chaperone ASF1-like: A0A067ESG5, A0A067ET36, A0A067F3I8, A0A067FJ48, A0A067FNL9
Chromatin remodeling at centromere, and Histone H4: A0A067EZM1, A0A067FXA8, A0A067GBX7, A0A067GL52, A0A067GVC3
Set1C/COMPASS complex, and Alfin1-like, PHD finger: A0A067D9Q3, A0A067DB35, A0A067DC06, A0A067DFA9, A0A067DMF4, A0A067DPN3, A0A067DWS1, A0A067E7S0, A0A067E8P4, A0A067E9J9, A0A067EM26, A0A067F0D8, A0A067FDF2, A0A067FYP1, A0A067FZQ3, A0A067FZZ6, A0A067GTM7, A0A067GUA6, A0A067H378, A0A067H3M7, A0A067HBU6
Set1C/COMPASS complex, and FY-rich domain, C-terminal region: A0A067D9Q3, A0A067DB35, A0A067DC06, A0A067DFA9, A0A067DMF4, A0A067DPN3, A0A067E8P4, A0A067E9J9, A0A067EM26, A0A067FDF2, A0A067FZZ6, A0A067GTM7, A0A067GUA6, A0A067H378, A0A067HBU6
Histone H3-K4 trimethylation, and Histone-lysine N-methyltransferase Set1-like: A0A067D9Q3, A0A067DB35, A0A067DC06, A0A067DFA9, A0A067DMF4, A0A067DPN3, A0A067EM26, A0A067FDF2, A0A067FZZ6, A0A067HBU6
Set1C/COMPASS complex: A0A067DPN3, A0A067EM26, A0A067FDF2, A0A067FZZ6, A0A067HBU6
Lysine degradation: A0A067DAN1, A0A067DKS4, A0A067DRX9, A0A067EB47, A0A067F1F6, A0A067FRI6, A0A067FV92, A0A067G5X7, A0A067GM08, A0A067H866
SET (Su(var)3-9, Enhancer-of-zeste, Trithorax) domain: A0A067DAN1, A0A067EB47, A0A067FRI6, A0A067G5X7, A0A067GM08
Mixed, incl. H4 histone acetyltransferase complex, and SNF2-like, N-terminal domain superfamily: A0A067D046, A0A067D386, A0A067D6Q0, A0A067DG18, A0A067DHS2, A0A067DNB4, A0A067DR74, A0A067DV34, A0A067DZ83, A0A067E1E5, A0A067E2X3, A0A067E744, A0A067E936, A0A067E9A5, A0A067EBF2, A0A067ECW6, A0A067EEP4, A0A067EEX7, A0A067EG05, A0A067EHU0, A0A067ETX0, A0A067EUN3, A0A067EZH1, A0A067FEF8, A0A067FI10, A0A067FUZ3, A0A067FV46, A0A067FY34, A0A067FY56, A0A067FYK8, A0A067G0P9, A0A067G2K6, A0A067G3P3, A0A067G6N3, A0A067G6X0, A0A067G856, A0A067G9J5, A0A067GH65, A0A067GJT0, A0A067GL58, A0A067GM12, A0A067GXN9, A0A067GYT9, A0A067GZB5, A0A067GZD9, A0A067H535, A0A067HG50, A0A067HG55
NuA4 histone acetyltransferase complex, and RNA binding activity-knot of a chromodomain: A0A067D046, A0A067D6Q0, A0A067DV34, A0A067DZ83, A0A067E744, A0A067EEP4, A0A067EG05, A0A067ETX0, A0A067EUN3, A0A067EZH1, A0A067FI10, A0A067FUZ3, A0A067FV46, A0A067FYK8, A0A067G6N3, A0A067G6X0, A0A067G9J5, A0A067GH65, A0A067GJT0, A0A067GL58, A0A067GZB5, A0A067GZD9, A0A067HG50, A0A067HG55
NuA4 histone acetyltransferase complex, and RNA binding activity-knot of a chromodomain: A0A067D046, A0A067D6Q0, A0A067DV34, A0A067DZ83, A0A067E744, A0A067EUN3, A0A067EZH1, A0A067FV46, A0A067FYK8, A0A067G6N3, A0A067G6X0, A0A067GH65, A0A067GZB5, A0A067GZD9, A0A067HG55
NuA4 histone acetyltransferase complex: A0A067D046, A0A067DV34, A0A067DZ83, A0A067EUN3, A0A067EZH1, A0A067FV46, A0A067FYK8, A0A067G6N3, A0A067GZD9, A0A067HG55
Cytosolic small ribosomal subunit: A0A067DN10, A0A067EHF5, A0A067EIT4, A0A067EMF3, A0A067EN30, A0A067ESF0, A0A067EXW0, A0A067FQR2, A0A067G5A6, A0A067GH45, A0A067HD38
Tra1, HEAT repeat ring region, and Histone acetyltransferase subunit NuA4: A0A067EUN3, A0A067FV46, A0A067FYK8, A0A067G6N3, A0A067GZD9
RuvB-like, and Histone exchange: A0A067EEP4, A0A067EG05, A0A067ETX0, A0A067FI10, A0A067GJT0
Ino80 complex, and Actin family: A0A067D386, A0A067DNB4, A0A067E9A5, A0A067EBF2, A0A067EEX7, A0A067FEF8, A0A067FY34, A0A067FY56, A0A067G0P9, A0A067G2K6, A0A067G3P3, A0A067G856, A0A067GM12, A0A067GXN9, A0A067GYT9, A0A067H535
Mixed, incl. Ribosomal protein S21e, and Ribosomal protein S28e: A0A067EHF5, A0A067EIT4, A0A067EMF3, A0A067ESF0, A0A067G5A6, A0A067GH45
Ino80 complex, and Actin family: A0A067D386, A0A067DNB4, A0A067E9A5, A0A067EBF2, A0A067FEF8, A0A067FY56, A0A067G0P9, A0A067G3P3, A0A067GXN9, A0A067GYT9, A0A067H535
DNA-binding domain, and Actin: A0A067D386, A0A067DNB4, A0A067EBF2, A0A067FEF8, A0A067G0P9
ATP-dependent chromatin remodeler activity, and ISWI-type complex: A0A067DJP1, A0A067DQ14, A0A067DRH5, A0A067DTQ0, A0A067DU57, A0A067DY60, A0A067E124, A0A067E9U9, A0A067ECN0, A0A067EKA4, A0A067ENZ3, A0A067EQ69, A0A067EQ76, A0A067EQC7, A0A067EQR6, A0A067ERL6, A0A067ESL1, A0A067EUH7, A0A067EVC2, A0A067EZB3, A0A067FAS1, A0A067FF72, A0A067FFV1, A0A067FG01, A0A067FI89, A0A067FNS9, A0A067FS42, A0A067FS94, A0A067G6B1, A0A067GJV8, A0A067GLG7, A0A067GW31, A0A067HCM1, A0A067HCT5
Mixed, incl. ATP-dependent chromatin remodeler activity, and ISWI-type complex: A0A067DJP1, A0A067DRH5, A0A067DU57, A0A067DY60, A0A067E9U9, A0A067ECN0, A0A067EKA4, A0A067ENZ3, A0A067EQC7, A0A067ESL1, A0A067EUH7, A0A067EVC2, A0A067EZB3, A0A067FAS1, A0A067FF72, A0A067FFV1, A0A067FG01, A0A067FI89, A0A067FNS9, A0A067FS42, A0A067FS94, A0A067G6B1, A0A067GJV8, A0A067GLG7, A0A067GW31, A0A067HCM1, A0A067HCT5
Mixed, incl. Sulfite exporter TauE/SafE, and ISWI-type complex: A0A067DRH5, A0A067E9U9, A0A067ENZ3, A0A067EQC7, A0A067ESL1, A0A067EUH7, A0A067EVC2, A0A067FAS1, A0A067FNS9, A0A067FS94, A0A067G6B1, A0A067GJV8, A0A067GLG7, A0A067GW31, A0A067HCM1, A0A067HCT5
Mixed, incl. Sulfite exporter TauE/SafE, and Protein DEK: A0A067E9U9, A0A067ENZ3, A0A067EQC7, A0A067ESL1, A0A067EUH7, A0A067EVC2, A0A067FAS1, A0A067GJV8, A0A067GW31, A0A067HCM1
Sulfite exporter TauE/SafE, and DDT domain: A0A067ENZ3, A0A067EQC7, A0A067EUH7, A0A067GJV8, A0A067GW31
Mixed, incl. DNA translocase activity, and XPG conserved site: A0A067DU57, A0A067DY60, A0A067ECN0, A0A067EKA4, A0A067FF72, A0A067FFV1, A0A067FG01, A0A067FI89
Mixed, incl. ATPase ARIP4-like, and Cellular response to UV-C: A0A067DQ14, A0A067DTQ0, A0A067E124, A0A067EQ69, A0A067EQ76, A0A067EQR6, A0A067ERL6
Histone deacetylation, and HDACs deacetylate histones: A0A067D0M8, A0A067D508, A0A067D7Z5, A0A067D8Q2, A0A067D936, A0A067DD48, A0A067DDG6, A0A067DEQ8, A0A067DL77, A0A067DUY9, A0A067DY85, A0A067DZP5, A0A067E3V6, A0A067E948, A0A067EB54, A0A067EBP9, A0A067EBT4, A0A067EBT8, A0A067EHQ8, A0A067EKA0, A0A067EKH7, A0A067EWJ9, A0A067F331, A0A067F606, A0A067FB12, A0A067FEK9, A0A067FEW7, A0A067FJ95, A0A067FQK8, A0A067FTJ5, A0A067FYB8, A0A067G387, A0A067GC97, A0A067GCJ3, A0A067GD99, A0A067GF87, A0A067GK81, A0A067GUQ6, A0A067H331, A0A067H4P8, A0A067H6I9, A0A067H8T7, A0A067H8W2
